Glutathione biosynthesis in Vibrio casei

Class: Sulfur metabolism. Proteins placed by automatic annotation (unreviewed entries).

Sub-pathway: glutathione from L-cysteine and L-glutamate
Step 1 of 2: glutamate--cysteine ligase (EC 6.3.2.2). Genes: gshA (CIK83_03290, A0A368LQ29)
  L-cysteine + L-glutamate + ATP = gamma-L-glutamyl-L-cysteine + ADP + phosphate + H(+) [RHEA:13285]
Step 2 of 2: glutathione synthase (EC 6.3.2.3). Genes: gshB (CIK83_09585, A0A368LPZ5)
  gamma-L-glutamyl-L-cysteine + glycine + ATP = glutathione + ADP + phosphate + H(+) [RHEA:13557]
